One subsystem of 41447 (GEMsforTrophicLevels), a genome-scale metabolic model of Seriola dumerili: 59 reactions and 13 genes.

1. Medium-Chain Acyl Coenzyme A Dehydrogenase, EC 1.3.8.7, 1.3.8.8, 1.3.8.9, 1.3.99.-
   docosanoyl-CoA + FAD => (2E)-docosenoyl-CoA + FADH2  (mitochondria)
   Genes: acadm or acad9 or acadvl or acadl

2. Enoyl Coenzyme A Hydratase, EC 4.2.1.17
   (2E)-docosenoyl-CoA + H2O => 3-hydroxydocosanoyl-CoA  (mitochondria)
   Genes: hadhab and ehhadh and echs1

3. 3-Hydroxyacyl Coenzyme A Dehydrogenase, EC 1.1.1.35, 1.1.1.211
   3-hydroxydocosanoyl-CoA + NAD+ => 3-oxodocosanoyl-CoA + H+ + NADH  (mitochondria)
   Genes: hadh and hsd17b10 and hadhab

4. Acetyl Coenzyme A C-Acyltransferase, EC 2.3.1.16, 1.1.1.211
   3-oxodocosanoyl-CoA + CoA => acetyl-CoA + eicosanoyl-CoA  (mitochondria)
   Genes: hadhb and hadhab and acaa2

5. Medium-Chain Acyl Coenzyme A Dehydrogenase, EC 1.3.8.7, 1.3.8.8, 1.3.8.9, 1.3.99.-
   eicosanoyl-CoA + FAD => (2E)-eicosenoyl-CoA + FADH2  (mitochondria)
   Genes: acadm or acad9 or acadvl or acadl

6. Enoyl Coenzyme A Hydratase, EC 4.2.1.17
   (2E)-eicosenoyl-CoA + H2O => 3-hydroxyeicosanoyl-CoA  (mitochondria)
   Genes: hadhab and ehhadh and echs1

7. 3-Hydroxyacyl Coenzyme A Dehydrogenase, EC 1.1.1.35, 1.1.1.211
   3-hydroxyeicosanoyl-CoA + NAD+ => 3-oxoeicosanoyl-CoA + H+ + NADH  (mitochondria)
   Genes: hadh and hsd17b10 and hadhab

8. Acetyl Coenzyme A C-Acyltransferase, EC 2.3.1.16, 1.1.1.211
   3-oxoeicosanoyl-CoA + CoA => acetyl-CoA + stearoyl-CoA  (mitochondria)
   Genes: hadhb and hadhab and acaa2

9. Medium-Chain Acyl Coenzyme A Dehydrogenase, EC 1.3.8.7, 1.3.8.8, 1.3.8.9, 1.3.99.-
   FAD + stearoyl-CoA => (2E)-octadecenoyl-CoA + FADH2  (mitochondria)
   Genes: acadm or acad9 or acadvl or acadl

10. Enoyl Coenzyme A Hydratase, EC 4.2.1.17
   (2E)-octadecenoyl-CoA + H2O => 3-hydroxyoctadecanoyl-CoA  (mitochondria)
   Genes: hadhab and ehhadh and echs1

11. 3-Hydroxyacyl Coenzyme A Dehydrogenase, EC 1.1.1.35, 1.1.1.211
   3-hydroxyoctadecanoyl-CoA + NAD+ => 3-oxooctadecanoyl-CoA + H+ + NADH  (mitochondria)
   Genes: hadh and hsd17b10 and hadhab

12. HMR_3118, EC 2.3.1.16, 1.1.1.211
   3-oxooctadecanoyl-CoA + CoA => acetyl-CoA + palmitoyl-CoA  (mitochondria)
   Genes: hadhb and hadhab and acaa2

13. HMR_3121, EC 1.3.8.7, 1.3.8.8, 1.3.8.9, 1.3.99.-
   FAD + palmitoyl-CoA => (2E)-hexadecenoyl-CoA + FADH2  (mitochondria)
   Genes: acadm or acad9 or acadvl or acadl
   Evidence: PMID 13295225, 1540149

14. HMR_3122, EC 4.2.1.17
   (2E)-hexadecenoyl-CoA + H2O => (S)-3-hydroxyhexadecanoyl-CoA  (mitochondria)
   Genes: hadhab and ehhadh and echs1
   Evidence: PMID 8012501, 8188243, 1550553

15. HMR_3123, EC 1.1.1.35, 1.1.1.211
   (S)-3-hydroxyhexadecanoyl-CoA + NAD+ => 3-oxopalmitoyl-CoA + H+ + NADH  (mitochondria)
   Genes: hadh and hsd17b10 and hadhab
   Evidence: PMID 10231530, 10329704, 1550553, 1651711, 7150615, 8188243, 8687463, 9553139

16. HMR_3125, EC 2.3.1.16, 1.1.1.211
   3-oxopalmitoyl-CoA + CoA => acetyl-CoA + myristoyl-CoA  (mitochondria)
   Genes: hadhb and hadhab and acaa2
   Evidence: PMID 10706581, 1121274, 1679347, 3194209, 6378901, 8241273

17. Medium-Chain Acyl Coenzyme A Dehydrogenase, EC 1.3.8.7, 1.3.8.8, 1.3.8.9, 1.3.99.-
   FAD + myristoyl-CoA => (2E)-tetradecenoyl-CoA + FADH2  (mitochondria)
   Genes: acadm or acad9 or acadvl or acadl
   Evidence: PMID 13295225, 1540149

18. HMR_3129, EC 4.2.1.17
   (2E)-tetradecenoyl-CoA + H2O => (S)-3-hydroxytetradecanoyl-CoA  (mitochondria)
   Genes: hadhab and ehhadh and echs1
   Evidence: PMID 8012501, 8188243, 1550553

19. HMR_3130, EC 1.1.1.35, 1.1.1.211
   (S)-3-hydroxytetradecanoyl-CoA + NAD+ => 3-oxotetradecanoyl-CoA + H+ + NADH  (mitochondria)
   Genes: hadh and hsd17b10 and hadhab
   Evidence: PMID 10231530, 10329704, 1550553, 1651711, 7150615, 8188243, 8687463, 9553139

20. HMR_3132, EC 2.3.1.16, 1.1.1.211
   3-oxotetradecanoyl-CoA + CoA => acetyl-CoA + lauroyl-CoA  (mitochondria)
   Genes: hadhb and hadhab and acaa2
   Evidence: PMID 1121274, 1679347, 3194209, 6378901, 8241273, 1550553

21. HMR_3135, EC 1.3.8.7, 1.3.8.8, 1.3.8.9, 1.3.99.-
   FAD + lauroyl-CoA => (2E)-dodecenoyl-CoA + FADH2  (mitochondria)
   Genes: acadm or acad9 or acadvl or acadl
   Evidence: PMID 13295225, 1540149

22. HMR_3136, EC 4.2.1.17
   (2E)-dodecenoyl-CoA + H2O => (S)-3-hydroxydodecanoyl-CoA  (mitochondria)
   Genes: hadhab and ehhadh and echs1
   Evidence: PMID 8012501, 8188243, 13295248

23. HMR_3137, EC 1.1.1.35, 1.1.1.211
   (S)-3-hydroxydodecanoyl-CoA + NAD+ => 3-oxododecanoyl-CoA + H+ + NADH  (mitochondria)
   Genes: hadh and hsd17b10 and hadhab
   Evidence: PMID 10231530, 10329704, 1550553, 1651711, 7150615, 8188243, 8687463, 9553139

24. HMR_3139, EC 2.3.1.16, 1.1.1.211
   3-oxododecanoyl-CoA + CoA => acetyl-CoA + decanoyl-CoA  (mitochondria)
   Genes: hadhb and hadhab and acaa2
   Evidence: PMID 1121274, 1679347, 3194209, 6378901, 8241273, 1550553

25. HMR_3142, EC 1.3.8.7, 1.3.99.-
   decanoyl-CoA + FAD => (2E)-decenoyl-CoA + FADH2  (mitochondria)
   Genes: acadm or acad9
   Evidence: PMID 13295225, 3597357

26. HMR_3143, EC 4.2.1.17
   (2E)-decenoyl-CoA + H2O => (S)-hydroxydecanoyl-CoA  (mitochondria)
   Genes: hadhab and ehhadh and echs1
   Evidence: PMID 8012501, 8188243, 13295248

27. HMR_3144, EC 1.1.1.35, 1.1.1.211
   (S)-hydroxydecanoyl-CoA + NAD+ => 3-oxodecanoyl-CoA + H+ + NADH  (mitochondria)
   Genes: hadh and hsd17b10 and hadhab
   Evidence: PMID 10231530, 10329704, 1550553, 1651711, 7150615, 8188243, 8687463, 9553139

28. HMR_3146, EC 2.3.1.16, 1.1.1.211
   3-oxodecanoyl-CoA + CoA => acetyl-CoA + octanoyl-CoA  (mitochondria)
   Genes: hadhb and hadhab and acaa2
   Evidence: PMID 1121274, 1679347, 3194209, 6378901, 8241273, 1550553

29. Medium-Chain Acyl Coenzyme A Dehydrogenase, EC 1.3.8.7, 1.3.99.-
   FAD + octanoyl-CoA => (2E)-octenoyl-CoA + FADH2  (mitochondria)
   Genes: acadm or acad9
   Evidence: PMID 13295225, 3597357

30. HMR_3150, EC 4.2.1.17
   (2E)-octenoyl-CoA + H2O => (S)-hydroxyoctanoyl-CoA  (mitochondria)
   Genes: hadhab and ehhadh and echs1
   Evidence: PMID 8012501, 8188243, 13295248

31. HMR_3151, EC 1.1.1.35, 1.1.1.211
   (S)-hydroxyoctanoyl-CoA + NAD+ => 3-oxooctanoyl-CoA + H+ + NADH  (mitochondria)
   Genes: hadh and hsd17b10 and hadhab
   Evidence: PMID 10231530, 10329704, 1550553, 1651711, 7150615, 8188243, 8687463, 9553139

32. HMR_3153, EC 2.3.1.16, 1.1.1.211
   3-oxooctanoyl-CoA + CoA => acetyl-CoA + hexanoyl-CoA  (mitochondria)
   Genes: hadhb and hadhab and acaa2
   Evidence: PMID 1121274, 1679347, 3194209, 6378901, 8241273, 1550553

33. HMR_3156, EC 1.3.8.5
   FAD + hexanoyl-CoA => (2E)-hexenoyl-CoA + FADH2  (mitochondria)
   Genes: acadsb
   Evidence: PMID 13295225, 3597357

34. HMR_3157, EC 4.2.1.17
   (2E)-hexenoyl-CoA + H2O => (S)-hydroxyhexanoyl-CoA  (mitochondria)
   Genes: hadhab and ehhadh and echs1
   Evidence: PMID 8012501, 8188243

35. HMR_3158, EC 1.1.1.35, 1.1.1.211
   (S)-hydroxyhexanoyl-CoA + NAD+ => 3-oxohexanoyl-CoA + H+ + NADH  (mitochondria)
   Genes: hadh and hsd17b10 and hadhab
   Evidence: PMID 10231530, 10329704, 1550553, 1651711, 7150615, 8188243, 8687463, 9553139

36. HMR_3160, EC 2.3.1.16, 1.1.1.211
   3-oxohexanoyl-CoA + CoA => acetyl-CoA + butyryl-CoA  (mitochondria)
   Genes: hadhb and hadhab and acaa2
   Evidence: PMID 10806397, 1121274, 1679347, 1735445, 1979337, 2048733, 3194209, 6378901, 8241273, 1550553

37. Enoyl Coenzyme A Hydratase, EC 4.2.1.17, 1.1.1.35, 1.1.1.211, 1.3.8.7, 1.3.8.8, 1.3.8.9, 2.3.1.16
   (9E)-tetradecenoyl-CoA + 6 CoA + 5 FAD + 6 H2O + 6 NAD+ => 7 acetyl-CoA + 5 FADH2 + 6 H+ + 6 NADH  (mitochondria)
   Genes: hadh or hsd17b10 or acadm or hadhb or hadhab or acad9 or acaa1 or acadvl or acadl or acaa2 or echs1

38. Enoyl Coenzyme A Hydratase, EC 4.2.1.17, 1.1.1.35, 1.1.1.211, 1.3.8.7, 1.3.8.8, 1.3.8.9, 2.3.1.16
   (13Z)-octadecenoyl-CoA + 8 CoA + 7 FAD + 8 H2O + 8 NAD+ => 9 acetyl-CoA + 7 FADH2 + 8 H+ + 8 NADH  (mitochondria)
   Genes: hadh or hsd17b10 or acadm or hadhb or hadhab or acad9 or acaa1 or acadvl or acadl or acaa2 or echs1

39. Enoyl Coenzyme A Hydratase, EC 4.2.1.17, 1.1.1.35, 1.1.1.211, 1.3.8.7, 1.3.8.8, 1.3.8.9, 2.3.1.16
   (9E)-octadecenoyl-CoA + 8 CoA + 7 FAD + 8 H2O + 8 NAD+ => 9 acetyl-CoA + 7 FADH2 + 8 H+ + 8 NADH  (mitochondria)
   Genes: hadh or hsd17b10 or acadm or hadhb or hadhab or acad9 or acaa1 or acadvl or acadl or acaa2 or echs1

40. Enoyl Coenzyme A Hydratase, EC 4.2.1.17, 1.1.1.35, 1.1.1.211, 1.3.8.7, 1.3.8.8, 1.3.8.9, 2.3.1.16
   (7Z)-octadecenoyl-CoA + 8 CoA + 7 FAD + 8 H2O + 8 NAD+ => 9 acetyl-CoA + 7 FADH2 + 8 H+ + 8 NADH  (mitochondria)
   Genes: hadh or hsd17b10 or acadm or hadhb or hadhab or acad9 or acaa1 or acadvl or acadl or acaa2 or echs1

41. Enoyl Coenzyme A Hydratase, EC 4.2.1.17, 1.1.1.35, 1.1.1.211, 1.3.8.7, 1.3.8.8, 1.3.8.9, 2.3.1.16
   (6Z,9Z)-octadecadienoyl-CoA + 8 CoA + 6 FAD + 8 H2O + 8 NAD+ => 9 acetyl-CoA + 6 FADH2 + 8 H+ + 8 NADH  (mitochondria)
   Genes: hadh or hsd17b10 or acadm or hadhb or hadhab or acad9 or acaa1 or acadvl or acadl or acaa2 or echs1

42. Enoyl Coenzyme A Hydratase, EC 4.2.1.17, 1.1.1.35, 1.1.1.211, 1.3.8.7, 1.3.8.8, 1.3.8.9, 2.3.1.16
   9-eicosenoyl-CoA + 9 CoA + 8 FAD + 9 H2O + 9 NAD+ => 10 acetyl-CoA + 8 FADH2 + 9 H+ + 9 NADH  (mitochondria)
   Genes: hadh or hsd17b10 or acadm or hadhb or hadhab or acad9 or acaa1 or acadvl or acadl or acaa2 or echs1

43. Enoyl Coenzyme A Hydratase, EC 4.2.1.17, 1.1.1.35, 1.1.1.211, 1.3.8.7, 1.3.8.8, 1.3.8.9, 2.3.1.16
   (8Z,11Z)-eicosadienoyl-CoA + 9 CoA + 7 FAD + 9 H2O + 9 NAD+ => 10 acetyl-CoA + 7 FADH2 + 9 H+ + 9 NADH  (mitochondria)
   Genes: hadh or hsd17b10 or acadm or hadhb or hadhab or acad9 or acaa1 or acadvl or acadl or acaa2 or echs1

44. Enoyl Coenzyme A Hydratase, EC 4.2.1.17, 1.1.1.35, 1.1.1.211, 1.3.8.7, 1.3.8.8, 1.3.8.9, 2.3.1.16
   (5Z,8Z,11Z)-eicosatrienoyl-CoA + 9 CoA + 6 FAD + 9 H2O + 9 NAD+ => 10 acetyl-CoA + 6 FADH2 + 9 H+ + 9 NADH  (mitochondria)
   Genes: hadh or hsd17b10 or acadm or hadhb or hadhab or acad9 or acaa1 or acadvl or acadl or acaa2 or echs1

45. Enoyl Coenzyme A Hydratase, EC 4.2.1.17, 1.1.1.35, 1.1.1.211, 1.3.8.7, 1.3.8.8, 1.3.8.9, 2.3.1.16
   (11Z)-docosenoyl-CoA + 10 CoA + 9 FAD + 10 H2O + 10 NAD+ => 11 acetyl-CoA + 9 FADH2 + 10 H+ + 10 NADH  (mitochondria)
   Genes: hadh or hsd17b10 or acadm or hadhb or hadhab or acad9 or acaa1 or acadvl or acadl or acaa2 or echs1

46. Enoyl Coenzyme A Hydratase, EC 4.2.1.17, 1.1.1.35, 1.1.1.211, 1.3.8.7, 1.3.8.8, 1.3.8.9, 2.3.1.16
   (7Z,10Z,13Z,16Z)-docosatetraenoyl-CoA + 10 CoA + 6 FAD + 10 H2O + 10 NAD+ => 11 acetyl-CoA + 6 FADH2 + 10 H+ + 10 NADH  (mitochondria)
   Genes: hadh or hsd17b10 or acadm or hadhb or hadhab or acad9 or acaa1 or acadvl or acadl or acaa2 or echs1

47. Enoyl Coenzyme A Hydratase, EC 4.2.1.17, 1.1.1.35, 1.1.1.211, 1.3.8.7, 1.3.8.8, 1.3.8.9, 2.3.1.16
   (4Z,7Z,10Z,13Z,16Z)-docosapentaenoyl-CoA + 10 CoA + 5 FAD + 10 H2O + 10 NAD+ => 11 acetyl-CoA + 5 FADH2 + 10 H+ + 10 NADH  (mitochondria)
   Genes: hadh or hsd17b10 or acadm or hadhb or hadhab or acad9 or acaa1 or acadvl or acadl or acaa2 or echs1

48. Enoyl Coenzyme A Hydratase, EC 4.2.1.17, 1.1.1.35, 1.1.1.211, 1.3.8.7, 1.3.8.8, 1.3.8.9, 2.3.1.16
   (11Z,14Z)-eicosadienoyl-CoA + 9 CoA + 7 FAD + 9 H2O + 9 NAD+ => 10 acetyl-CoA + 7 FADH2 + 9 H+ + 9 NADH  (mitochondria)
   Genes: hadh or hsd17b10 or acadm or hadhb or hadhab or acad9 or acaa1 or acadvl or acadl or acaa2 or echs1

49. Enoyl Coenzyme A Hydratase, EC 4.2.1.17, 1.1.1.35, 1.1.1.211, 1.3.8.7, 1.3.8.8, 1.3.8.9, 2.3.1.16
   (13Z,16Z)-docosadienoyl-CoA + 10 CoA + 8 FAD + 10 H2O + 10 NAD+ => 11 acetyl-CoA + 8 FADH2 + 10 H+ + 10 NADH  (mitochondria)
   Genes: hadh or hsd17b10 or acadm or hadhb or hadhab or acad9 or acaa1 or acadvl or acadl or acaa2 or echs1

50. Enoyl Coenzyme A Hydratase, EC 4.2.1.17, 1.1.1.35, 1.1.1.211, 1.3.8.7, 1.3.8.8, 1.3.8.9, 2.3.1.16
   10,13,16-docosatrienoyl-CoA + 10 CoA + 7 FAD + 10 H2O + 10 NAD+ => 11 acetyl-CoA + 7 FADH2 + 10 H+ + 10 NADH  (mitochondria)
   Genes: hadh or hsd17b10 or acadm or hadhb or hadhab or acad9 or acaa1 or acadvl or acadl or acaa2 or echs1

51. Enoyl Coenzyme A Hydratase, EC 4.2.1.17, 1.1.1.35, 1.1.1.211, 1.3.8.7, 1.3.8.8, 1.3.8.9, 2.3.1.16
   8 CoA + 5 FAD + 8 H2O + linolenoyl-CoA + 8 NAD+ => 9 acetyl-CoA + 5 FADH2 + 8 H+ + 8 NADH  (mitochondria)
   Genes: hadh or hsd17b10 or acadm or hadhb or hadhab or acad9 or acaa1 or acadvl or acadl or acaa2 or echs1

52. Enoyl Coenzyme A Hydratase, EC 4.2.1.17, 1.1.1.35, 1.1.1.211, 1.3.8.7, 1.3.8.8, 1.3.8.9, 2.3.1.16
   (6Z,9Z,12Z,15Z)-octadecatetraenoyl-CoA + 8 CoA + 4 FAD + 8 H2O + 8 NAD+ => 9 acetyl-CoA + 4 FADH2 + 8 H+ + 8 NADH  (mitochondria)
   Genes: hadh or hsd17b10 or acadm or hadhb or hadhab or acad9 or acaa1 or acadvl or acadl or acaa2 or echs1

53. Enoyl Coenzyme A Hydratase, EC 4.2.1.17, 1.1.1.35, 1.1.1.211, 1.3.8.7, 1.3.8.8, 1.3.8.9, 2.3.1.16
   (8Z,11Z,14Z,17Z)-eicosatetraenoyl-CoA + 9 CoA + 5 FAD + 9 H2O + 9 NAD+ => 10 acetyl-CoA + 5 FADH2 + 9 H+ + 9 NADH  (mitochondria)
   Genes: hadh or hsd17b10 or acadm or hadhb or hadhab or acad9 or acaa1 or acadvl or acadl or acaa2 or echs1

54. Enoyl Coenzyme A Hydratase, EC 4.2.1.17, 1.1.1.35, 1.1.1.211, 1.3.8.7, 1.3.8.8, 1.3.8.9, 2.3.1.16
   (5Z,8Z,11Z,14Z,17Z)-eicosapentaenoyl-CoA + 9 CoA + 4 FAD + 9 H2O + 9 NAD+ => 10 acetyl-CoA + 4 FADH2 + 9 H+ + 9 NADH  (mitochondria)
   Genes: hadh or hsd17b10 or acadm or hadhb or hadhab or acad9 or acaa1 or acadvl or acadl or acaa2 or echs1

55. Enoyl Coenzyme A Hydratase, EC 4.2.1.17, 1.1.1.35, 1.1.1.211, 1.3.8.7, 1.3.8.8, 1.3.8.9, 2.3.1.16
   (7Z,10Z,13Z,16Z,19Z)-docosapentaenoyl-CoA + 10 CoA + 5 FAD + 10 H2O + 10 NAD+ => 11 acetyl-CoA + 5 FADH2 + 10 H+ + 10 NADH  (mitochondria)
   Genes: hadh or hsd17b10 or acadm or hadhb or hadhab or acad9 or acaa1 or acadvl or acadl or acaa2 or echs1

56. HMR_3430, EC 4.2.1.17, 1.1.1.35, 1.1.1.211, 1.3.8.7, 1.3.8.8, 1.3.8.9, 2.3.1.16
   (4Z,7Z,10Z,13Z,16Z,19Z)-docosahexaenoyl-CoA + 10 CoA + 4 FAD + 10 H2O + 10 NAD+ => 11 acetyl-CoA + 4 FADH2 + 10 H+ + 10 NADH  (mitochondria)
   Genes: hadh or hsd17b10 or acadm or hadhb or hadhab or acad9 or acaa1 or acadvl or acadl or acaa2 or echs1

57. Enoyl Coenzyme A Hydratase, EC 4.2.1.17, 1.1.1.35, 1.1.1.211, 1.3.8.7, 1.3.8.8, 1.3.8.9, 2.3.1.16
   (11Z,14Z,17Z)-eicosatrienoyl-CoA + 9 CoA + 6 FAD + 9 H2O + 9 NAD+ => 10 acetyl-CoA + 6 FADH2 + 9 H+ + 9 NADH  (mitochondria)
   Genes: hadh or hsd17b10 or acadm or hadhb or hadhab or acad9 or acaa1 or acadvl or acadl or acaa2 or echs1

58. Enoyl Coenzyme A Hydratase, EC 4.2.1.17, 1.1.1.35, 1.1.1.211, 1.3.8.7, 1.3.8.8, 1.3.8.9, 2.3.1.16
   13,16,19-docosatrienoyl-CoA + 10 CoA + 7 FAD + 10 H2O + 10 NAD+ => 11 acetyl-CoA + 7 FADH2 + 10 H+ + 10 NADH  (mitochondria)
   Genes: hadh or hsd17b10 or acadm or hadhb or hadhab or acad9 or acaa1 or acadvl or acadl or acaa2 or echs1

59. Enoyl Coenzyme A Hydratase, EC 4.2.1.17, 1.1.1.35, 1.1.1.211, 1.3.8.7, 1.3.8.8, 1.3.8.9, 2.3.1.16
   10,13,16,19-docosatetraenoyl-CoA + 10 CoA + 6 FAD + 10 H2O + 10 NAD+ => 11 acetyl-CoA + 6 FADH2 + 10 H+ + 10 NADH  (mitochondria)
   Genes: hadh or hsd17b10 or acadm or hadhb or hadhab or acad9 or acaa1 or acadvl or acadl or acaa2 or echs1

Subsystem: Beta oxidation of even-chain fatty acids (mitochondrial)